(R)-pantothenate biosynthesis in Paraburkholderia dioscoreae

Class: Cofactor biosynthesis. Proteins placed by automatic annotation (unreviewed entries).

Sub-pathway: (R)-pantoate from 3-methyl-2-oxobutanoate
Step 1 of 2: 3-methyl-2-oxobutanoate hydroxymethyltransferase (EC 2.1.2.11). Genes: panB (PDMSB3_0585, A0A5Q4Z5S6)
  (6R)-5,10-methylene-5,6,7,8-tetrahydrofolate + 3-methyl-2-oxobutanoate + H2O = 2-dehydropantoate + (6S)-5,6,7,8-tetrahydrofolate [RHEA:11824]
Step 2 of 2: 2-dehydropantoate 2-reductase (EC 1.1.1.169). Genes: PDMSB3_1881 (A0A5Q4YW90), PDMSB3_2471 (A0A5Q4ZJT3), PDMSB3_0840 (A0A5Q4ZNF2), ykpB (PDMSB3_2646, A0A5Q4ZRM8)
  (R)-pantoate + NADP(+) = 2-dehydropantoate + NADPH + H(+) [RHEA:16233]

Sub-pathway: beta-alanine from L-aspartate
Step 1 of 1: aspartate 1-decarboxylase (EC 4.1.1.11). Genes: panD (PDMSB3_0889, A0A5Q4Z819)
  L-aspartate + H(+) = beta-alanine + CO2 [RHEA:19497]

Sub-pathway: (R)-pantothenate from (R)-pantoate and beta-alanine
Step 1 of 1: pantoate--beta-alanine ligase (AMP-forming) (EC 6.3.2.1). Genes: panC (PDMSB3_0890, A0A5Q4Z1Q4)
  (R)-pantoate + beta-alanine + ATP = (R)-pantothenate + AMP + diphosphate + H(+) [RHEA:10912]
